L-proline biosynthesis in Saccharomyces pastorianus

Class: Amino-acid biosynthesis. Proteins placed by automatic annotation (unreviewed entries).

Sub-pathway: L-glutamate 5-semialdehyde from L-glutamate
Step 2 of 2: glutamate-5-semialdehyde dehydrogenase (EC 1.2.1.41). Genes: PRO2_1 (GRS66_005069, A0A6C1E0U5), PRO2_2 (GRS66_008251, A0A6C1E8K7)
  L-glutamate 5-semialdehyde + phosphate + NADP(+) = L-glutamyl 5-phosphate + NADPH + H(+) [RHEA:19541]

Sub-pathway: L-glutamate 5-semialdehyde from L-ornithine
Step 1 of 1: ornithine aminotransferase (EC 2.6.1.13). Genes: CAR2_1 (GRS66_003741, A0A6C1DWC5), CAR2_2 (GRS66_009641, A0A6C1ECC5)
  a 2-oxocarboxylate + L-ornithine = L-glutamate 5-semialdehyde + an L-alpha-amino acid [RHEA:13877]

Sub-pathway: L-proline from L-glutamate 5-semialdehyde
Step 1 of 1: pyrroline-5-carboxylate reductase (EC 1.5.1.2). Genes: PRO3_1 (GRS66_001354, A0A6C1DQG8), PRO3_2 (GRS66_007070, A0A6C1E6J5)
  L-proline + NADP(+) = (S)-1-pyrroline-5-carboxylate + NADPH + 2 H(+) [RHEA:14109]
